MapMan bin: Chromatin organisation > DNA methylation > RNA-independent DNA methylation > BRAT1-BRP1 anti-silencing regulator complex > component BRP1
Species: Sequoiadendron giganteum
Database: MapMan bin assignment (PLAZA 5.0)
Identifier: 12.5.2.6.2
Parent bin: Chromatin organisation > DNA methylation > RNA-independent DNA methylation > BRAT1-BRP1 anti-silencing regulator complex

Genes assigned to this bin (1):
- SEGI_00098
